UDP-alpha-D-glucuronate biosynthesis in Saccharina japonica

Class: Nucleotide-sugar biosynthesis. Proteins placed by automatic annotation (unreviewed entries).

Sub-pathway: UDP-alpha-D-glucuronate from UDP-alpha-D-glucose
Step 1 of 1: UDP-glucose 6-dehydrogenase (EC 1.1.1.22). Genes: UGD (A0A2I6RJN6)
  UDP-alpha-D-glucose + 2 NAD(+) + H2O = UDP-alpha-D-glucuronate + 2 NADH + 3 H(+) [RHEA:23596]
